Organism: Sorghum bicolor
Source: SorghumBicolorCyc table of 20230103 (computationally predicted pathway/genome database)

Reaction steps:
1. L-alanine + 2-oxoglutarate <=> pyruvate + L-glutamate (EC 2.6.1.2)
   enzyme: glutamate—pyruvate aminotransferase, encoded by Sobic.001G260701, Sobic.001G260800, Sobic.002G211300, Sobic.002G375800, Sobic.002G006600
2. L-glutamate + H2O + NAD+ => 2-oxoglutarate + ammonium + NADH + H+ (EC 1.4.1.2)
   enzyme: glutamate dehydrogenase, encoded by Sobic.006G165400
   enzyme: NAD-dependent glutamate dehydrogenase, encoded by Sobic.001G059100
3. pyruvate + NADH + H+ <=> (R)-lactate + NAD+ (EC 1.1.1.28)
   no enzyme is linked to this step in the database
   follows step 1

Genes (7): Sobic.001G260701, Sobic.001G260800, Sobic.002G211300, Sobic.002G375800, Sobic.002G006600, Sobic.006G165400, Sobic.001G059100

This is the pathway L-alanine degradation II (to D-lactate)

Identifier: ALACAT2-PWY
Pathway class: L-alanine Degradation
Evidence in the reference record: computational

Summary (from the reference record of this pathway):
Summary from MetaCyc: Some anaerobic bacteria can ferment amino acids. [Clostridium] propionicum can ferment L-alanine as shown in this pathway and the associated pathway link. The amino group of L-alanine is transferred to 2-oxoglutarate, resulting in the formation of pyruvate and L-glutamate. 2-oxoglutarate is regenerated by NAD-dependent glutamate dehydrogenase, producing ammonia. pyruvate is reduced to (R)-lactate ((R)-lactate), which is subsequently reduced to propanoate. Pyruvate can also be oxidized to acetate and CO2 [PMID 6586495, 12603323, 11784332]. For information about the full pathway, see L-alanine fermentation to propanoate and acetate.
